Xylene degradation - Paenilisteria weihenstephanensis
KEGG pathway lwi00622
Organism: Paenilisteria weihenstephanensis (Prokaryotes > Bacteria > Bacilli > Paenilisteria)
Genes are placed on KEGG's reference pathway by orthology. The organism may not use every step.
Class: Metabolism > Xenobiotics biodegradation and metabolism

Reactions:
  4-Methylcatechol => 2-Hydroxy-5-methyl-cis,cis-muconic semialdehyde. 4-Methylcatechol + Oxygen <=> 2-Hydroxy-5-methyl-cis,cis-muconic semialdehyde (R05295, EC 1.13.11.2). Catalysed by catechol 2,3-dioxygenase: UE46_04270.
  2-Hydroxy-5-methyl-cis,cis-muconate <=> 2-Oxo-5-methyl-cis-muconate (R05389, EC 5.3.2.6). Catalysed by 4-oxalocrotonate tautomerase: UE46_02280.
  2,3-Dihydroxytoluene => 2-Hydroxy-6-keto-2,4-heptadienoate. 2,3-Dihydroxytoluene + Oxygen <=> 2-Hydroxy-6-keto-2,4-heptadienoate (R04089, EC 1.13.11.2). Catalysed by catechol 2,3-dioxygenase: UE46_04270.
